# One carbon pool by folate - Candidatus Brevifilum fermentans
KEGG pathway abat00670
Organism: Candidatus Brevifilum fermentans (Prokaryotes > Bacteria > Chloroflexota > Brevifilum)
Projected from a reference pathway through KEGG orthologs, so not all of it need apply to this organism.
Only part of this genome's gene assignments is listed here.
Class: Metabolism > Metabolism of cofactors and vitamins

C1-unit interconversion, prokaryotes (module M00140, complete in this genome):
(1) Tetrahydrofolate <=> 5,10-Methylenetetrahydrofolate. 5,10-Methylenetetrahydrofolate + Glycine + H2O <=> Tetrahydrofolate + L-Serine (R00945, EC 2.1.2.1). Catalysed by glycine hydroxymethyltransferase: glyA_gcvT (CFX1CAM_1555).
(2) 5,10-Methylenetetrahydrofolate <=> 5,10-Methenyltetrahydrofolate. 5,10-Methylenetetrahydrofolate + NADP+ <=> 5,10-Methenyltetrahydrofolate + NADPH (R01220, EC 1.5.1.5). Catalysed by methylenetetrahydrofolate dehydrogenase (NADP+) / methenyltetrahydrofolate cyclohydrolase: folD (CFX1CAM_0195).
(3) 5,10-Methenyltetrahydrofolate <=> 10-Formyltetrahydrofolate. 5,10-Methenyltetrahydrofolate + H2O <=> 10-Formyltetrahydrofolate + H+ (R01655, EC 3.5.4.9). Catalysed by methylenetetrahydrofolate dehydrogenase (NADP+) / methenyltetrahydrofolate cyclohydrolase: folD.
(4) 10-Formyltetrahydrofolate <=> Tetrahydrofolate. Tetrahydrofolate + Formate + ATP <=> ADP + Orthophosphate + 10-Formyltetrahydrofolate (R00943, EC 6.3.4.3). Catalysed by formate--tetrahydrofolate ligase: fhs (CFX1CAM_0631).

Methionine degradation (module M00035, partly present):
(1) L-Methionine => S-Adenosyl-L-methionine. Orthophosphate + Diphosphate + S-Adenosyl-L-methionine <=> ATP + L-Methionine + H2O (R00177, EC 2.5.1.6). Catalysed by S-adenosylmethionine synthetase: metK (CFX1CAM_2185).
(2) S-Adenosyl-L-methionine => S-Adenosyl-L-homocysteine. Reaction R04858.
(3) S-Adenosyl-L-homocysteine => L-Homocysteine. S-Adenosyl-L-homocysteine + H2O <=> Adenosine + L-Homocysteine (R00192, EC 3.13.2.1). Catalysed by adenosylhomocysteinase: ahcY (CFX1CAM_1709).
(4) L-Serine + L-Homocysteine => L-Cystathionine. Reaction R01290.

Further reactions:
5-Methyltetrahydrofolate <=> Tetrahydrofolate. 5-Methyltetrahydrofolate + L-Homocysteine <=> Tetrahydrofolate + L-Methionine (R00946, EC 2.1.1.13). Catalysed by 5-methyltetrahydrofolate--homocysteine methyltransferase: CFX1CAM_0290, metH (CFX1CAM_1786); methionine synthase / methylenetetrahydrofolate reductase (NADH): CFX1CAM_1785.
5,10-Methylenetetrahydrofolate => 5-Methyltetrahydrofolate. 5-Methyltetrahydrofolate + NAD+ <=> 5,10-Methylenetetrahydrofolate + NADH + H+ (R07168, EC 1.5.1.54). Catalysed by methionine synthase / methylenetetrahydrofolate reductase (NADH): CFX1CAM_1785.
5,10-Methenyltetrahydrofolate <=> 5-Formiminotetrahydrofolate. 5-Formiminotetrahydrofolate + H+ <=> 5,10-Methenyltetrahydrofolate + Ammonia (R02302, EC 4.3.1.4). Catalysed by glutamate formiminotransferase / formiminotetrahydrofolate cyclodeaminase: CFX1CAM_0661.
5-Formiminotetrahydrofolate <=> Tetrahydrofolate. 5-Formiminotetrahydrofolate + L-Glutamate <=> Tetrahydrofolate + N-Formimino-L-glutamate (R02287, EC 2.1.2.5). Catalysed by glutamate formiminotransferase / formiminotetrahydrofolate cyclodeaminase: CFX1CAM_0661.
Folinic acid => Tetrahydrofolate. Folinic acid + L-Glutamate <=> Tetrahydrofolate + N-Formyl-L-glutamate (R03189, EC 2.1.2.5). Catalysed by glutamate formiminotransferase / formiminotetrahydrofolate cyclodeaminase: CFX1CAM_0661.

Other genes on the map:
gcvPA (CFX1CAM_1270): putative glycine dehydrogenase (decarboxylating) subunit 1 [K00282; EC 1.4.4.2]
gcvPB (CFX1CAM_1269): putative glycine dehydrogenase (decarboxylating) subunit 2 [K00283; EC 1.4.4.2]
lpd (CFX1CAM_0237): Dihydrolipoyl dehydrogenase [K00382; EC 1.8.1.4]
gcvH (CFX1CAM_1271): glycine cleavage system H protein [K02437]

Modules complete in this genome:
C1-unit interconversion, prokaryotes (M00140)
